Mureine biosynthesis in Beggiatoa leptomitoformis D-402

Genome GCF_001305575.3 (Gammaproteobacteria); 10 of 11 orthologous groups present.

- MurA, UDP-N-acetylglucosamine enolpyruvyl transferase (COG0766; EC 2.5.1.7): AL038_RS14280 (WP_062153909.1, 419 aa)
- MurB, UDP-N-acetylmuramate dehydrogenase (COG0812; 1.3.1.98): AL038_RS00390 (WP_062147369.1, 304 aa)
- MurC, UDP-N-acetylmuramate-alanine ligase (COG0773; EC 6.3.2.8): AL038_RS00385 (WP_062147362.1, 479 aa), AL038_RS11215 (WP_062152855.1, 452 aa)
- MurD, UDP-N-acetylmuramoylalanine-D-glutamate ligase (COG0771; EC 6.3.2.9): AL038_RS04055 (WP_062155338.1, 455 aa)
- MurE, UDP-N-acetylmuramyl tripeptide synthase (COG0769; EC 6.3.2.13): AL038_RS14120 (WP_062153851.1, 491 aa)
- MurF, UDP-N-acetylmuramyl pentapeptide synthase (COG0770; EC 6.3.2.10): AL038_RS07050 (WP_201800138.1, 471 aa)
- Rfe, UDP-N-acetylmuramyl pentapeptide phosphotransferase/UDP-N-acetylglucosamine-1-phosphate transferase (COG0472; EC 2.7.8.13): AL038_RS07045 (WP_062150965.1, 361 aa), AL038_RS15780 (WP_062154431.1, 346 aa)
- MurG, UDP-N-acetylglucosamine:LPS N-acetylglucosamine transferase (COG0707; EC 2.4.1.227): AL038_RS00380 (WP_101539133.1, 374 aa)
- DdlA, D-alanine-D-alanine ligase (COG1181; EC 6.3.2.4): AL038_RS00395 (WP_062147372.1, 306 aa)
- Alr, Alanine racemase (COG0787; EC 5.1.1.1): AL038_RS03320 (WP_062149007.1, 358 aa)
Not found in this genome: MurI (COG0796)
